4-aminobutanoate degradation in Neophocaena asiaeorientalis asiaeorientalis

Class: Amino-acid degradation. Proteins placed by automatic annotation (unreviewed entries).

Member: succinate-semialdehyde dehydrogenase (NAD(+)) (EC 1.2.1.24); succinate-semialdehyde dehydrogenase [NAD(P)(+)] (EC 1.2.1.16). Genes: ALDH5A1 (A0A341BYU7)
  succinate semialdehyde + NAD(+) + H2O = succinate + NADH + 2 H(+) [RHEA:13217]
